Organism: Chara braunii
Source: MapMan bin assignment (PLAZA 5.0)

Genes assigned to this bin (1):
- CBR_g2957

MapMan bin: Amino acid metabolism > biosynthesis > shikimate family > shikimate pathway > shikimate kinase
Identifier: 4.1.5.1.4
Parent bin: Amino acid metabolism > biosynthesis > shikimate family > shikimate pathway
